Valine, leucine, and isoleucine metabolism in Hymenobacter roseosalivarius DSM 11622
Subsystem of EMBL GEMs Hymenobacter roseosalivarius DSM 11622, a genome-scale metabolic model of Hymenobacter roseosalivarius DSM 11622. It holds 20 reactions and 14 genes.
The model file names no subsystems; reactions are grouped by the subsystem or pathway that their identifiers have in BiGG, VMH, KEGG or MetaCyc, so a group may be only a fragment of its pathway.

1. 3-hydroxyisobutyryl-CoA hydrolase (3HBCOAHL), EC 3.1.2.4
   H2O + (S)-3-Hydroxyisobutyryl-CoA → CoA + H+ + 3-Hydroxy-2-methylpropanoate  (cytosol)

2. 3-hydroxyisobutyrate dehydrogenase (HIBDkt), EC 1.1.1.35
   NAD+ + 3-Hydroxy-2-methylpropanoate → H+ + NADH + (S)-Methylmalonate semialdehyde  (cytosol)

3. 2-aceto-2-hydroxybutanoate synthase (ACHBS), EC 2.2.1.6
   2-Oxobutanoate + H+ + Pyruvate → (S)-2-Aceto-2-hydroxybutanoate + CO2  (cytosol)
   Genes: WP_084446963.1 and WP_084446964.1

4. Ketol-acid reductoisomerase (2-Acetolactate) (KARA2), EC 1.1.1.86
   (S)-2-Aceto-2-hydroxybutanoate + H+ + NADPH ⇌ (R)-2,3-Dihydroxy-3-methylpentanoate + NADP+  (cytosol)

5. Dihydroxy-acid dehydratase (2,3-dihydroxy-3-methylpentanoate) (DHAD2), EC 4.2.1.9
   (R)-2,3-Dihydroxy-3-methylpentanoate → (S)-3-Methyl-2-oxopentanoate + H2O  (cytosol)
   Genes: WP_084446962.1

6. Isoleucine transaminase (ILETA), EC 2.6.1.42
   2-Oxoglutarate + L-Isoleucine ⇌ (S)-3-Methyl-2-oxopentanoate + L-Glutamate  (cytosol)
   Genes: WP_084446465.1 or WP_084446952.1 or WP_084446961.1

7. Leucine transaminase (LEUTA), EC 2.6.1.67
   2-Oxoglutarate + L-Leucine ⇌ 4-Methyl-2-oxopentanoate + L-Glutamate  (cytosol)
   Genes: WP_084446465.1 or WP_084446952.1

8. Leucine transaminase (irreversible) (LEUTAi), EC 2.6.1.67
   4-Methyl-2-oxopentanoate + L-Glutamate → 2-Oxoglutarate + L-Leucine  (cytosol)
   Genes: WP_084446961.1

9. Valine transaminase (VALTA), EC 2.6.1.6
   2-Oxoglutarate + L-Valine ⇌ 3-Methyl-2-oxobutanoate + L-Glutamate  (cytosol)
   Genes: WP_084446465.1 or WP_084446952.1 or WP_084446961.1

10. 2-isopropylmalate synthase (IPPS), EC 2.3.3.13
   3-Methyl-2-oxobutanoate + Acetyl-CoA + H2O → 3-Carboxy-3-hydroxy-4-methylpentanoate + CoA + H+  (cytosol)
   Genes: WP_084446965.1

11. 2-isopropylmalate hydratase (IPPMIb), EC 4.2.1.33
   2-Isopropylmaleate + H2O ⇌ 3-Carboxy-3-hydroxy-4-methylpentanoate  (cytosol)
   Genes: WP_084446966.1 and WP_084446967.1

12. Valine dehydrogenase (VALDHr), EC 1.4.1.23, 1.4.1.9
   H2O + NAD+ + L-Valine ⇌ 3-Methyl-2-oxobutanoate + H+ + NADH + Ammonium  (cytosol)
   Genes: WP_084443416.1

13. L leucine dehydrogenase (LLEUDr), EC 1.4.1.9
   H2O + L-Leucine + NAD+ ⇌ 4-Methyl-2-oxopentanoate + H+ + NADH + Ammonium  (cytosol)
   Genes: WP_084443416.1

14. Acetolactate synthase (ACLS), EC 2.2.1.6
   H+ + 2 Pyruvate → (S)-2-Acetolactate + CO2  (cytosol)
   Genes: WP_084446963.1 and WP_084446964.1

15. Ketol-acid reductoisomerase (2,3-dihydroxy-3-methylbutanoate) (KARA1), EC 1.1.1.86
   (R)-2,3-Dihydroxy-3-methylbutanoate + NADP+ ⇌ (S)-2-Acetolactate + H+ + NADPH  (cytosol)

16. Acyl CoA dehydrogenase  isobutyryl CoA (ACOADH2), EC 1.3.99.2
   O2 + 2 Isobutyryl-CoA → 2 H2O + 2 2-Methylprop-2-enoyl-CoA  (cytosol)
   Genes: WP_084443955.1 or WP_084444081.1 or WP_084445793.1

17. Dihydroxy-acid dehydratase (2,3-dihydroxy-3-methylbutanoate) (DHAD1), EC 4.2.1.9
   (R)-2,3-Dihydroxy-3-methylbutanoate → 3-Methyl-2-oxobutanoate + H2O  (cytosol)
   Genes: WP_084446962.1

18. 3-isopropylmalate dehydrogenase (IPMD), EC 1.1.1.85
   3-Carboxy-2-hydroxy-4-methylpentanoate + NAD+ → 3-Carboxy-4-methyl-2-oxopentanoate + H+ + NADH  (cytosol)
   Genes: WP_084446968.1

19. 2-Oxo-4-methyl-3-carboxypentanoate decarboxylation (OMCDC), EC 1.1.1.85
   3-Carboxy-4-methyl-2-oxopentanoate + H+ → 4-Methyl-2-oxopentanoate + CO2  (cytosol)
   Genes: none (spontaneous)

20. 3-isopropylmalate dehydratase (IPPMIa), EC 4.2.1.33
   3-Carboxy-2-hydroxy-4-methylpentanoate ⇌ 2-Isopropylmaleate + H2O  (cytosol)
   Genes: WP_084446966.1 and WP_084446967.1